One subsystem of EMBL GEMs Helicobacter himalayensis YS1, a genome-scale metabolic model of Helicobacter himalayensis YS1: 39 reactions and 21 genes.
The model file names no subsystems; reactions are grouped by the subsystem or pathway that their identifiers have in BiGG, VMH, KEGG or MetaCyc, so a group may be only a fragment of its pathway.

- (R)-3-Hydroxyoctadecanoyl-[acyl-carrier protein] → H2O + Trans-octadec-2-enoyl-[acyl-carrier protein] in the cytosol. 3-hydroxyacyl-[acyl-carrier-protein] dehydratase (n-C18:0) (EC 4.2.1.61), no gene assigned.
- H+ + NADH + Trans-octadec-2-enoyl-[acyl-carrier protein] → NAD+ + Octadecanoyl-ACP (n-C18:0ACP) in the cytosol. Enoyl-[acyl-carrier-protein] reductase (NADH) (n-C18:0) (EC 1.3.1.9), no gene assigned.
- Acyl carrier protein + ATP + Tetradecanoate (n-C14:0) → AMP + Myristoyl-ACP (n-C14:0ACP) + Diphosphate in the cytosol. Acyl-[acyl-carrier-protein] synthetase (n-C14:0) (EC 6.2.1.20), no gene assigned.
- Acyl carrier protein + ATP + Hexadecanoate (n-C16:0) → AMP + Palmitoyl-ACP (n-C16:0ACP) + Diphosphate in the cytosol. Acyl-[acyl-carrier-protein] synthetase  (n-C16:0) (EC 6.2.1.20), no gene assigned.
- Acyl carrier protein + ATP + Octadecanoate (n-C18:0) → AMP + Octadecanoyl-ACP (n-C18:0ACP) + Diphosphate in the cytosol. Acyl-[acyl-carrier-protein] synthetase  (n-C18:0) (EC 6.2.1.20), no gene assigned.
- Acyl carrier protein + ATP + Dodecanoate (n-C12:0) → AMP + Dodecanoyl-ACP (n-C12:0ACP) + Diphosphate in the cytosol. Acyl-[acyl-carrier-protein] synthetase  (n-C12:0) (EC 6.2.1.), no gene assigned.
- 2 D-Alanine + ATP ⇌ ADP + D-Alanyl-D-alanine + H+ + Phosphate in the cytosol. D-alanine-D-alanine ligase (reversible) (EC 6.3.2.4), encoded by WP_066389131.1.
- D-Alanyl-D-alanine + ATP + UDP-N-acetylmuramoyl-L-alanyl-D-gamma-glutamyl-meso-2,6-diaminopimelate → ADP + H+ + Phosphate + UDP-N-acetylmuramoyl-L-alanyl-D-glutamyl-meso-2,6-diaminopimeloyl-D-alanyl-D-alanine in the cytosol. UDP-N-acetylmuramoyl-L-alanyl-D-glutamyl-meso-2,6-diaminopimeloyl-D-alanyl-D-alanine synthetase (EC 6.3.2.10), encoded by WP_066389130.1.
- Undecaprenyl phosphate + UDP-N-acetylmuramoyl-L-alanyl-D-glutamyl-meso-2,6-diaminopimeloyl-D-alanyl-D-alanine → Undecaprenyl-diphospho-N-acetylmuramoyl-L-alanyl-D-glutamyl-meso-2,6-diaminopimeloyl-D-alanyl-D-alanine + UMP in the cytosol. Phospho-N-acetylmuramoyl-pentapeptide-transferase (meso-2,6-diaminopimelate) (EC 2.7.8.13), encoded by WP_066388992.1.
- UDP-N-acetyl-D-glucosamine + Undecaprenyl-diphospho-N-acetylmuramoyl-L-alanyl-D-glutamyl-meso-2,6-diaminopimeloyl-D-alanyl-D-alanine → H+ + Undecaprenyl-diphospho-N-acetylmuramoyl-(N-acetylglucosamine)-L-ala-D-glu-meso-2,6-diaminopimeloyl-D-ala-D-ala + UDP in the cytosol. UDP-N-acetylglucosamine-N-acetylmuramyl-(pentapeptide)pyrophosphoryl-undecaprenol N-acetylglucosamine transferase (EC 2.4.1.227), encoded by WP_066388948.1.
- ATP [cytosol] + CoA [cytosol] + H+ [periplasm] + Tetradecanoate (n-C14:0) [periplasm] → AMP [cytosol] + H+ [cytosol] + Diphosphate [cytosol] + Tetradecanoyl-CoA (n-C14:0CoA) [cytosol]. Fatty-acid-CoA ligase (tetradecanoate transport via vectoral Co-A coupling), no gene assigned.
- ATP [cytosol] + CoA [cytosol] + H+ [periplasm] + Tetradecenoate (n-C14:1) [periplasm] → AMP [cytosol] + H+ [cytosol] + Diphosphate [cytosol] + Tetradecenoyl-CoA (n-C14:1CoA) [cytosol]. Fatty-acid-CoA ligase (tetradecenoate transport via vectoral Co-A coupling), no gene assigned.
- H2O + Tetradecenoyl-CoA (n-C14:1CoA) → CoA + H+ + Tetradecenoate (n-C14:1) in the cytosol. Fatty-acid-CoA thioesterase (tetradecenoate), no gene assigned.
- Acyl carrier protein + ATP + Tetradecenoate (n-C14:1) → AMP + Diphosphate + Cis-tetradec-7-enoyl-[acyl-carrier protein] (n-C14:1) in the cytosol. Acyl-[acyl-carrier-protein] synthetase  (n-C14:1) (EC 6.2.1.20), no gene assigned.
- ATP [cytosol] + CoA [cytosol] + H+ [periplasm] + Hexadecenoate (n-C16:1) [periplasm] → AMP [cytosol] + H+ [cytosol] + Hexadecenoyl-CoA (n-C16:1CoA) [cytosol] + Diphosphate [cytosol]. Fatty-acid-CoA ligase (hexadecenoate transport via vectoral Co-A coupling), no gene assigned.
- H2O + Hexadecenoyl-CoA (n-C16:1CoA) → CoA + H+ + Hexadecenoate (n-C16:1) in the cytosol. Fatty-acid-CoA thioesterase (hexadecenoate), no gene assigned.
- Acyl carrier protein + ATP + Hexadecenoate (n-C16:1) → AMP + Cis-hexadec-9-enoyl-[acyl-carrier protein] (n-C16:1) + Diphosphate in the cytosol. Acyl-[acyl-carrier-protein] synthetase  (n-C16:1), no gene assigned.
- ATP [cytosol] + CoA [cytosol] + H+ [periplasm] + Octadecenoate (n-C18:1) [periplasm] → AMP [cytosol] + H+ [cytosol] + Octadecenoyl-CoA (n-C18:1CoA) [cytosol] + Diphosphate [cytosol]. Fatty-acid-CoA ligase (octadecenoate transport via vectoral Co-A coupling), no gene assigned.
- H2O + Octadecenoyl-CoA (n-C18:1CoA) → CoA + H+ + Octadecenoate (n-C18:1) in the cytosol. Fatty-acid-CoA thioesterase (octadecenoate), no gene assigned.
- Acyl carrier protein + ATP + Octadecenoate (n-C18:1) → AMP + Cis-octadec-11-enoyl-[acyl-carrier protein] (n-C18:1) + Diphosphate in the cytosol. Acyl-[acyl-carrier-protein] synthetase  (n-C18:1), no gene assigned.
- Acetyl-CoA + D-Glucosamine 1-phosphate → N-Acetyl-D-glucosamine 1-phosphate + CoA + H+ in the cytosol. Glucosamine-1-phosphate N-acetyltransferase (EC 2.3.1.157), encoded by WP_066389156.1 or WP_066389339.1.
- N-Acetyl-D-glucosamine 1-phosphate + H+ + UTP → Diphosphate + UDP-N-acetyl-D-glucosamine in the cytosol. UDP-N-acetylglucosamine diphosphorylase (EC 2.7.7.23), encoded by WP_066389156.1 or WP_066389339.1.
- Phosphoenolpyruvate + UDP-N-acetyl-D-glucosamine → Phosphate + UDP-N-acetyl-3-O-(1-carboxyvinyl)-D-glucosamine in the cytosol. UDP-N-acetylglucosamine 1-carboxyvinyltransferase (EC 2.5.1.7), encoded by WP_066386977.1.
- H+ + NADPH + UDP-N-acetyl-3-O-(1-carboxyvinyl)-D-glucosamine → NADP+ + UDP-N-acetylmuramate in the cytosol. UDP-N-acetylenolpyruvoylglucosamine reductase (EC 1.3.1.98), encoded by WP_066387497.1.
- L-Alanine + ATP + UDP-N-acetylmuramate → ADP + H+ + Phosphate + UDP-N-acetylmuramoyl-L-alanine in the cytosol. UDP-N-acetylmuramoyl-L-alanine synthetase (EC 6.3.2.8), encoded by WP_066387782.1.
- ATP + D-Glutamate + UDP-N-acetylmuramoyl-L-alanine → ADP + H+ + Phosphate + UDP-N-acetylmuramoyl-L-alanyl-D-glutamate in the cytosol. UDP-N-acetylmuramoyl-L-alanyl-D-glutamate synthetase (EC 6.3.2.9), encoded by WP_066388991.1.
- Meso-2,6-Diaminoheptanedioate + ATP + UDP-N-acetylmuramoyl-L-alanyl-D-glutamate → ADP + H+ + Phosphate + UDP-N-acetylmuramoyl-L-alanyl-D-gamma-glutamyl-meso-2,6-diaminopimelate in the cytosol. UDP-N-acetylmuramoyl-L-alanyl-D-glutamyl-meso-2,6-diaminopimelate synthetase (EC 6.3.2.13), encoded by WP_066389105.1.
- DTTP + D-Glucose 1-phosphate + H+ → DTDPglucose + Diphosphate in the cytosol. Glucose-1-phosphate thymidylyltransferase (EC 2.7.7.24), encoded by WP_066389222.1.
- DTDPglucose → DTDP-4-dehydro-6-deoxy-D-glucose + H2O in the cytosol. DTDPglucose 4,6-dehydratase (EC 4.2.1.46), no gene assigned.
- DTDP-4-dehydro-6-deoxy-D-glucose → DTDP-4-dehydro-6-deoxy-L-mannose in the cytosol. DTDP-4-dehydrorhamnose 3,5-epimerase (EC 5.1.3.13), no gene assigned.
- DTDP-4-dehydro-6-deoxy-L-mannose + H+ + NADPH → DTDP-L-rhamnose + NADP+ in the cytosol. DTDP-4-dehydrorhamnose reductase (EC 1.1.1.133), no gene assigned.
- D-Glucose 1-phosphate + H+ + UTP → Diphosphate + UDPglucose in the cytosol. UTP-glucose-1-phosphate uridylyltransferase (irreversible) (EC 2.7.7.9), encoded by WP_066386974.1.
- D-Fructose 6-phosphate + L-Glutamine → D-Glucosamine 6-phosphate + L-Glutamate in the cytosol. Glutamine-fructose-6-phosphate transaminase (EC 2.6.1.16), encoded by WP_066386540.1.
- D-Glucosamine 1-phosphate ⇌ D-Glucosamine 6-phosphate in the cytosol. Phosphoglucosamine mutase (EC 5.4.2.10), encoded by WP_066388164.1.
- D-Glutamate ⇌ L-Glutamate in the cytosol. Glutamate racemase (EC 5.1.1.3), encoded by WP_066388782.1.
- H2O + 1D-myo-Inositol 1-phosphate → Myo-Inositol + Phosphate in the cytosol. Myo-inositol 1-phosphatase (EC 3.1.3.25), encoded by WP_066389824.1.
- H2O + Undecaprenyl diphosphate → H+ + Phosphate + Undecaprenyl phosphate in the cytosol. Undecaprenyl-diphosphatase, encoded by WP_066387268.1.
- GDP-D-mannose + H2O → GMP + 2 H+ + D-Mannose 1-phosphate in the cytosol. GDP-mannose phyrophosphatase (EC 3.6.1.21), no gene assigned.
- GDP + H+ + D-Mannose 1-phosphate → GDP-D-mannose + Phosphate in the cytosol. Mannose-1-phosphate guanylyltransferase (GDP) (EC 2.7.7.22), encoded by WP_066389136.1 or WP_066389200.1 or WP_082807972.1.

Genes: WP_066389131.1, WP_066389156.1, WP_066389339.1, WP_066389222.1, WP_066386974.1, WP_066386540.1, WP_066388782.1, WP_066389136.1, WP_066389200.1, WP_082807972.1, WP_066389824.1, WP_066388992.1, WP_066388164.1, WP_066389105.1, WP_066386977.1, WP_066388948.1, WP_066388991.1, WP_066387782.1, WP_066387497.1, WP_066387268.1, WP_066389130.1

Subsystem: Cell Envelope Biosynthesis